Pathway: RNA polymerase - Moritella viscosa
KEGG pathway mvs03020
Organism: Moritella viscosa (Prokaryotes > Bacteria > other Gammaproteobacteria > Moritella)
Derived from the reference map by orthology, which does not show that the pathway is active here.
Class: Genetic Information Processing > Transcription

Genes:
* rpoB (MVIS_0219): DNA-directed RNA polymerase, beta-subunit [K03043; EC 2.7.7.6]
* rpoC (MVIS_0220): DNA-directed RNA polymerase beta' chain [K03046; EC 2.7.7.6]
* rpoA (MVIS_4277): DNA-directed RNA polymerase alpha-subunit [K03040; EC 2.7.7.6]
* rpoZ (MVIS_0105): DNA-directed RNA polymerase, omega chain [K03060; EC 2.7.7.6]
